PpGpp biosynthesis in Mycobacterium decipiens

Class: Purine metabolism. Proteins placed by automatic annotation (unreviewed entries).

Sub-pathway: ppGpp from GTP
Step 1 of 2: GTP diphosphokinase (EC 2.7.6.5). Genes: B8W66_20995 (A0A1X2LPY0)
  GTP + ATP = guanosine 3'-diphosphate 5'-triphosphate + AMP [RHEA:22088]
